# Protein modification > phosphorylation > TKL protein kinase superfamily > protein kinase (Extensin)

Organism: Beta vulgaris subsp. vulgaris
Source: MapMan bin assignment (MapMan store resource 534)

Genes assigned to this bin (5):
bv4_097190_dehy, bv5_121910_tdqk, bv7_166310_uusq, bv7_170700_tmwk, bv9_210060_mexq

Identifier: 18.4.1.18
Parent bin: Protein modification > phosphorylation > TKL protein kinase superfamily
